Receptor: IL7R
Organism: Sus scrofa

Ligands in cell-cell communication lists:
1. IL7 (Interleukin-7): listed by ConnectomeDB2025; inferred from the human pair; PMID 11858939, 7522165
2. TSLP: listed by ConnectomeDB2025; inferred from the human pair; PMID 11418668